Organism: Flavobacterium swingsii. Proteins placed by automatic annotation (unreviewed entries).

Sub-pathway: adenosylcobalamin from cob(II)yrinate a,c-diamide
Step 2 of 7: corrinoid adenosyltransferase (EC 2.5.1.17). Genes: SAMN05660845_0209 (A0A1I0V8R0)
  2 cob(II)alamin + reduced [electron-transfer flavoprotein] + 2 ATP = 2 adenosylcob(III)alamin + 2 triphosphate + oxidized [electron-transfer flavoprotein] + 3 H(+) [RHEA:28671]
  2 cob(II)yrinate a,c diamide + reduced [electron-transfer flavoprotein] + 2 ATP = 2 adenosylcob(III)yrinate a,c-diamide + 2 triphosphate + oxidized [electron-transfer flavoprotein] + 3 H(+) [RHEA:11528]
Step 5 of 7: adenosylcobinamide-phosphate guanylyltransferase (EC 2.7.7.62); adenosylcobinamide kinase (EC 2.7.1.156). Genes: SAMN05660845_0296 (A0A1I0VDH2)
  adenosylcob(III)inamide phosphate + GTP + H(+) = adenosylcob(III)inamide-GDP + diphosphate [RHEA:22712]
  adenosylcob(III)inamide + GTP = adenosylcob(III)inamide phosphate + GDP + H(+) [RHEA:15765]
  adenosylcob(III)inamide + ATP = adenosylcob(III)inamide phosphate + ADP + H(+) [RHEA:15769]
Step 7 of 7: adenosylcobinamide-GDP ribazoletransferase (EC 2.7.8.26). Genes: cobS (SAMN05660845_0294, A0A1I0VB20)
  alpha-ribazole 5'-phosphate + adenosylcob(III)inamide-GDP = adenosylcob(III)alamin 5'-phosphate + GMP + H(+) [RHEA:23560]
  alpha-ribazole + adenosylcob(III)inamide-GDP = adenosylcob(III)alamin + GMP + H(+) [RHEA:16049]

Pathway: adenosylcobalamin biosynthesis (cofactor biosynthesis) in Flavobacterium swingsii.
